L-lysine degradation via saccharopine pathway in Planococcus salinus

Class: Amino-acid degradation. Proteins placed by automatic annotation (unreviewed entries).

Sub-pathway: glutaryl-CoA from L-lysine
Step 6 of 6: dihydrolipoyllysine-residue succinyltransferase (EC 2.3.1.61). Genes: odhB (EEX84_03110, A0A3M8P9R5)
  N(6)-[(R)-dihydrolipoyl]-L-lysyl-[protein] + succinyl-CoA = N(6)-[(R)-S(8)-succinyldihydrolipoyl]-L-lysyl-[protein] + CoA [RHEA:15213]
